XMP biosynthesis via salvage pathway in Pseudooceanicola sediminis

Class: Purine metabolism. Proteins placed by automatic annotation (unreviewed entries).

Sub-pathway: XMP from xanthine
Step 1 of 1: xanthine phosphoribosyltransferase (EC 2.4.2.22); hypoxanthine phosphoribosyltransferase (EC 2.4.2.8). Genes: gpt (DL237_05905, A0A399J516)
  XMP + diphosphate = xanthine + 5-phospho-alpha-D-ribose 1-diphosphate [RHEA:10800]
  IMP + diphosphate = hypoxanthine + 5-phospho-alpha-D-ribose 1-diphosphate [RHEA:17973]
  GMP + diphosphate = guanine + 5-phospho-alpha-D-ribose 1-diphosphate [RHEA:25424]
